Organism: Mus musculus (translated from human by orthology)
Evidence: text mining, prediction, high-throughput screens or automatic expansion of pathway diagrams; not curated as such by hand

Text-mined or predicted regulation:
- Tal1 (T-cell acute lymphocytic leukemia protein 1 homolog) regulates transcription of [this gene product] [PAZAR, DoRothEA confidence D; PMID 21795385]
- Transcription factors without a cited paper, each regulates transcription of [this gene product]: Egr1, Esr1, Foxa1, Tfap2c [PAZAR, DoRothEA confidence D]

Target: Erich3
Identifier: F6QRE9
Protein name: Glutamate rich 3